Galactose metabolism in Methylomonas methanica MC09

Class: Carbohydrate metabolism. Proteins placed by automatic annotation (unreviewed entries).

Member: UDP-glucose 4-epimerase (EC 5.1.3.2). Genes: Metme_2452 (F9ZWK3)
  UDP-alpha-D-glucose = UDP-alpha-D-galactose [RHEA:22168]
